# Porphyrin metabolism - Xenopus tropicalis (tropical clawed frog)
KEGG pathway xtr00860
Organism: Xenopus tropicalis (tropical clawed frog) (Eukaryotes > Animals > Amphibians > Anura)
The steps and any description are KEGG's general ones. This genome's genes are matched to them by orthology.
Class: Metabolism > Metabolism of cofactors and vitamins

Porphyrins are a group of chemical compounds with the backbone ring structure consisting of four linked pyrrole units. Metal complexes of porphyrins, as well as those of corrinoids with the one-carbon shorter ring structure, play important biological roles. They include iron-containing heme, magnesium-containing chlorophyll, nickel-containing coenzyme F430 and cobalt-containing cobamide (such as vitamin B12 coenzyme) as shown in this map.

Heme biosynthesis, animals and fungi, glycine => heme (module M00868, complete in this genome)
Step 1: Glycine => 5-Aminolevulinate. Succinyl-CoA + Glycine <=> 5-Aminolevulinate + CoA + CO2 (R00830, EC 2.3.1.37). Catalysed by 5-aminolevulinate synthase: alas2 (448773), alas1 (493434).
Step 2: 5-Aminolevulinate => Porphobilinogen. 2 5-Aminolevulinate <=> Porphobilinogen + 2 H2O (R00036, EC 4.2.1.24). Catalysed by porphobilinogen synthase: alad (779632).
Step 3: Porphobilinogen => Hydroxymethylbilane. 4 Porphobilinogen + H2O <=> Hydroxymethylbilane + 4 Ammonia (R00084, EC 2.5.1.61). Catalysed by hydroxymethylbilane synthase: hmbs (448096).
Step 4: Hydroxymethylbilane => Uroporphyrinogen III. Hydroxymethylbilane <=> Uroporphyrinogen III + H2O (R03165, EC 4.2.1.75). Catalysed by uroporphyrinogen-III synthase: uros (100135131).
Step 5: Uroporphyrinogen III => Coproporphyrinogen III. Uroporphyrinogen III <=> Coproporphyrinogen III + 4 CO2 (R03197, EC 4.1.1.37). Catalysed by uroporphyrinogen decarboxylase: urod (496978).
Step 6: Coproporphyrinogen III => Protoporphyrinogen IX. Coproporphyrinogen III + Oxygen <=> Protoporphyrinogen IX + 2 CO2 + 2 H2O (R03220, EC 1.3.3.3). Catalysed by coproporphyrinogen III oxidase: cpox (100145617).
Step 7: Protoporphyrinogen IX => Protoporphyrin. Protoporphyrinogen IX + 3 Oxygen <=> Protoporphyrin + 3 Hydrogen peroxide (R03222, EC 1.3.3.4). Catalysed by protoporphyrinogen/coproporphyrinogen III oxidase: ppox (100380090).
Step 8: Protoporphyrin => Heme. Protoporphyrin + Fe2+ <=> Heme + 2 H+ (R00310, EC 4.98.1.1). Catalysed by protoporphyrin/coproporphyrin ferrochelatase: fech (100496154).

Heme biosynthesis, bacteria, glutamyl-tRNA => coproporphyrin III => heme (module M00926, partly present)
Step 1: L-Glutamyl-tRNA(Glu) => (S)-4-Amino-5-oxopentanoate. Reaction R04109. No gene is listed for this step.
Step 2: (S)-4-Amino-5-oxopentanoate => 5-Aminolevulinate. Reaction R02272. No gene is listed for this step.
Step 3: 5-Aminolevulinate => Porphobilinogen. Reaction R00036 (alad), as in step 2 of module M00868.
Step 4: Porphobilinogen => Hydroxymethylbilane. Reaction R00084 (hmbs), as in step 3 of module M00868.
Step 5: Hydroxymethylbilane => Uroporphyrinogen III. Reaction R03165 (uros), as in step 4 of module M00868.
Step 6: Uroporphyrinogen III => Coproporphyrinogen III. Reaction R03197 (urod), as in step 5 of module M00868.
Step 7: Coproporphyrinogen III => Coproporphyrin III. Coproporphyrinogen III + 3 Oxygen <=> Coproporphyrin III + 3 Hydrogen peroxide (R04178, EC 1.3.3.15). Catalysed by protoporphyrinogen/coproporphyrinogen III oxidase: ppox.
Step 8: Coproporphyrin III => Fe-coproporphyrin III. Fe-coproporphyrin III + 2 H+ <=> Coproporphyrin III + Fe2+ (R11329, EC 4.99.1.9). Catalysed by protoporphyrin/coproporphyrin ferrochelatase: fech.
Step 9: Fe-coproporphyrin III => Heme. Reaction R11522. No gene is listed for this step.

Further reactions
L-Glutamate => L-Glutamyl-tRNA(Glu). tRNA(Glu) + L-Glutamate + ATP <=> L-Glutamyl-tRNA(Glu) + Diphosphate + AMP (R05578, EC 6.1.1.17). Catalysed by glutamyl-tRNA synthetase: ears2 (493404); bifunctional glutamyl/prolyl-tRNA synthetase: eprs1 (100145057).
Cob(II)yrinate a,c diamide => Adenosyl cobyrinate a,c diamide. 2 ATP + 2 Cob(II)yrinate a,c diamide + [Reduced NADPH---hemoprotein reductase] <=> 2 Triphosphate + 2 Adenosyl cobyrinate a,c diamide + [Oxidized NADPH---hemoprotein reductase] (R12184, EC 2.5.1.17). Catalysed by cob(I)alamin adenosyltransferase: mmab (100496049).
Cob(I)yrinate a,c diamide => Adenosyl cobyrinate a,c diamide. Cob(I)yrinate a,c diamide + ATP <=> Adenosyl cobyrinate a,c diamide + Triphosphate (R05220, EC 2.5.1.17). Catalysed by cob(I)alamin adenosyltransferase: mmab.
Uroporphyrinogen I => Coproporphyrinogen I. Uroporphyrinogen I <=> Coproporphyrinogen I + 4 CO2 (R04972, EC 4.1.1.37). Catalysed by uroporphyrinogen decarboxylase: urod.
Heme <=> Biliverdin + Fe2+. Heme + 3 [Reduced NADPH---hemoprotein reductase] + 3 Oxygen <=> Biliverdin + CO + Fe2+ + 3 [Oxidized NADPH---hemoprotein reductase] + 3 H2O (R00311, EC 1.14.14.18). Catalysed by heme oxygenase 1: hmox1 (100488303); heme oxygenase 2: hmox2 (780096).
Fe2+ => Fe3+. Oxygen + 4 Fe2+ + 4 H+ <=> 4 Fe3+ + 2 H2O (R00078, EC 1.16.3.1). Catalysed by ferritin heavy chain: fth1 (394604), MGC76132 (394709), MGC75752 (394820), MGC79725 (448524), fthi (448718); ceruloplasmin: cp (100492836); hephaestin: hephl1 (100487896); frataxin: fxn (100497789).
Biliverdin => Bilirubin. Bilirubin + NAD+ <=> Biliverdin + NADH + H+ (R02391, EC 1.3.1.24). Catalysed by biliverdin reductase: blvra (448743); biliverdin reductase / flavin reductase: blvrb (100124834), 116406791.
Bilirubin => Bilirubin beta-diglucuronide. 2 UDP-glucuronate + Bilirubin <=> 2 UDP + Bilirubin beta-diglucuronide (R02389, EC 2.4.1.17). Catalysed by glucuronosyltransferase: ugt1a6 (100135191), ugt1a1 (100489505), 101731695, 116406461, ugt2a1 (447975).
Bilirubin beta-diglucuronide => D-Urobilinogen. Bilirubin beta-diglucuronide + 2 H2O + 3 Reduced acceptor <=> D-Urobilinogen + 2 D-Glucuronate + 3 Acceptor (R04979, EC 3.2.1.31). Catalysed by beta-glucuronidase: gusb (100101670).
Biliverdin => Bilirubin. Bilirubin + NADP+ <=> Biliverdin + NADPH + H+ (R02393, EC 1.3.1.24). Catalysed by biliverdin reductase: blvra; biliverdin reductase / flavin reductase: blvrb, 116406791.
Heme => Cytochrome c. Cytochrome c <=> Apocytochrome c + Heme (R02480, EC 4.4.1.17). Catalysed by cytochrome c heme-lyase: hccs (448226).
Heme => Heme O. Heme + H2O + trans,trans-Farnesyl diphosphate <=> Heme O + Diphosphate (R07411, EC 2.5.1.141). Catalysed by heme o synthase: cox10 (100145039).
Heme O => Heme A. Heme O + H2O + 2 Acceptor <=> Heme A + 2 Reduced acceptor (R07412, EC 1.17.99.9). Catalysed by heme a synthase: cox15 (100486044).
Cob(I)alamin => Cobamide coenzyme. ATP + Cob(I)alamin <=> Triphosphate + Cobamide coenzyme (R01492, EC 2.5.1.17). Catalysed by cob(I)alamin adenosyltransferase: mmab.
Cobinamide => Adenosyl cobinamide. ATP + Cobinamide <=> Triphosphate + Adenosyl cobinamide (R07268, EC 2.5.1.17). Catalysed by cob(I)alamin adenosyltransferase: mmab.

Modules complete in this genome
Heme biosynthesis, animals and fungi, glycine => heme (M00868)
